Organism: Xanthomonas graminis pv. arrhenatheri LMG 727. Proteins placed by automatic annotation (unreviewed entries).

Sub-pathway: UDP-alpha-D-glucuronate from UDP-alpha-D-glucose
Step 1 of 1: UDP-glucose 6-dehydrogenase (EC 1.1.1.22). Genes: udg (XTALMG727_2566, A0A0K2ZTS4)
  UDP-alpha-D-glucose + 2 NAD(+) + H2O = UDP-alpha-D-glucuronate + 2 NADH + 3 H(+) [RHEA:23596]

Pathway: UDP-alpha-D-glucuronate biosynthesis (nucleotide-sugar biosynthesis) in Xanthomonas graminis pv. arrhenatheri LMG 727.
